Amino sugar and nucleotide sugar metabolism - Allosaccharopolyspora coralli
KEGG pathway sace00520
Organism: Allosaccharopolyspora coralli (Prokaryotes > Bacteria > Actinomycetota > Allosaccharopolyspora)
The steps and any description are KEGG's general ones. This genome's genes are matched to them by orthology.
Class: Metabolism > Glycan biosynthesis and metabolism

UDP-MurNAc biosynthesis, Fru-6P => UDP-MurNAc (module M00995, complete in this genome)
(1) D-Fructose 6-phosphate => D-Glucosamine 6-phosphate. L-Glutamine + D-Fructose 6-phosphate <=> L-Glutamate + D-Glucosamine 6-phosphate (R00768, EC 2.6.1.16). Catalysed by glutamine---fructose-6-phosphate transaminase (isomerizing): glmS (GIY23_05850), GIY23_02115.
(2) D-Glucosamine 6-phosphate <=> alpha-D-Glucosamine 1-phosphate. alpha-D-Glucosamine 1-phosphate <=> D-Glucosamine 6-phosphate (R02060, EC 5.4.2.10). Catalysed by phosphoglucosamine mutase: GIY23_19995.
(3) alpha-D-Glucosamine 1-phosphate => N-Acetyl-alpha-D-glucosamine 1-phosphate. Acetyl-CoA + alpha-D-Glucosamine 1-phosphate <=> CoA + N-Acetyl-alpha-D-glucosamine 1-phosphate (R05332, EC 2.3.1.157). Catalysed by bifunctional UDP-N-acetylglucosamine pyrophosphorylase / glucosamine-1-phosphate N-acetyltransferase: glmU (GIY23_03170).
(4) N-Acetyl-alpha-D-glucosamine 1-phosphate => UDP-N-acetyl-alpha-D-glucosamine. UTP + N-Acetyl-alpha-D-glucosamine 1-phosphate <=> Diphosphate + UDP-N-acetyl-alpha-D-glucosamine (R00416, EC 2.7.7.23). Catalysed by bifunctional UDP-N-acetylglucosamine pyrophosphorylase / glucosamine-1-phosphate N-acetyltransferase: glmU.
(5) UDP-N-acetyl-alpha-D-glucosamine => UDP-N-acetyl-3-(1-carboxyvinyl)-D-glucosamine. Phosphoenolpyruvate + UDP-N-acetyl-alpha-D-glucosamine <=> UDP-N-acetyl-3-(1-carboxyvinyl)-D-glucosamine + Orthophosphate (R00660, EC 2.5.1.7). Catalysed by UDP-N-acetylglucosamine 1-carboxyvinyltransferase: murA (GIY23_18050).
(6) UDP-N-acetyl-3-(1-carboxyvinyl)-D-glucosamine => UDP-N-acetylmuramate. UDP-N-acetylmuramate + NAD+ <=> UDP-N-acetyl-3-(1-carboxyvinyl)-D-glucosamine + NADH + H+ (R03191, EC 1.3.1.98). Catalysed by UDP-N-acetylmuramate dehydrogenase: GIY23_21080. Alternatively: UDP-N-acetylmuramate + NADP+ <=> UDP-N-acetyl-3-(1-carboxyvinyl)-D-glucosamine + NADPH + H+ (R03192, EC 1.3.1.98). Catalysed by UDP-N-acetylmuramate dehydrogenase: GIY23_21080.

GDP-Man biosynthesis, Fru-6P => GDP-Man (module M01000, complete in this genome)
(1) D-Fructose 6-phosphate <=> D-Mannose 6-phosphate. D-Mannose 6-phosphate <=> D-Fructose 6-phosphate (R00772, EC 5.3.1.8). Catalysed by mannose-6-phosphate isomerase: manA (GIY23_18760).
(2) D-Mannose 6-phosphate <=> D-Mannose 1-phosphate (R01818, EC 5.4.2.8). Catalysed by phosphomannomutase: GIY23_19250, GIY23_18775.
(3) D-Mannose 1-phosphate <=> GDP-mannose. GTP + D-Mannose 1-phosphate <=> Diphosphate + GDP-mannose (R00885, EC 2.7.7.13). Catalysed by mannose-1-phosphate guanylyltransferase: GIY23_18835.

UDP-Gal biosynthesis, Gal => UDP-Gal (module M00554, complete in this genome)
(1) alpha-D-Galactose => alpha-D-Galactose 1-phosphate. ATP + alpha-D-Galactose <=> ADP + alpha-D-Galactose 1-phosphate (R01092, EC 2.7.1.6). Catalysed by galactokinase: galK (GIY23_07965).
(2) alpha-D-Galactose 1-phosphate <=> UDP-alpha-D-galactose. UDP-glucose + alpha-D-Galactose 1-phosphate <=> D-Glucose 1-phosphate + UDP-alpha-D-galactose (R00955, EC 2.7.7.12). Catalysed by UDPglucose--hexose-1-phosphate uridylyltransferase: galT (GIY23_02935).

UDP-Galf biosynthesis, UDP-Glc => UDP-Galf (module M01004, complete in this genome)
(1) UDP-glucose <=> UDP-alpha-D-galactose (R00291, EC 5.1.3.2). Catalysed by UDP-glucose 4-epimerase: GIY23_15865, galE (GIY23_07960), GIY23_21000.
(2) UDP-alpha-D-galactose <=> UDP-alpha-D-galactofuranose (R00505, EC 5.4.99.9). Catalysed by UDP-galactopyranose mutase: glf (GIY23_00675).

UDP-Glc biosynthesis, Glc => UDP-Glc (module M00549, partly present)
(1) alpha-D-Glucose => alpha-D-Glucose 6-phosphate. ATP + alpha-D-Glucose <=> ADP + alpha-D-Glucose 6-phosphate (R01786, EC 2.7.1.2). Catalysed by glucokinase: GIY23_07720. Alternatively: Polyphosphate + alpha-D-Glucose <=> Polyphosphate + alpha-D-Glucose 6-phosphate (R02189, EC 2.7.1.63). Catalysed by polyphosphate glucokinase: GIY23_08075.
(2) alpha-D-Glucose 6-phosphate <=> D-Glucose 1-phosphate. Reaction R00959. No gene is listed for this step.
(3) D-Glucose 1-phosphate <=> UDP-glucose. UTP + D-Glucose 1-phosphate <=> Diphosphate + UDP-glucose (R00289, EC 2.7.7.9). Catalysed by UTP--glucose-1-phosphate uridylyltransferase: GIY23_02980.

Further reactions
  1,6-Anhydro-N-acetyl-beta-muramate => N-Acetylmuramic acid 6-phosphate. ATP + 1,6-Anhydro-N-acetyl-beta-muramate + H2O <=> ADP + N-Acetylmuramic acid 6-phosphate (R12755, EC 2.7.1.170). Catalysed by anhydro-N-acetylmuramic acid kinase: GIY23_17340.
  UDP-glucose => UDP-glucuronate. UDP-glucose + H2O + 2 NAD+ <=> UDP-glucuronate + 2 NADH + 2 H+ (R00286, EC 1.1.1.22). Catalysed by UDPglucose 6-dehydrogenase: GIY23_00315.
  N-Acetyl-D-glucosamine 6-phosphate => D-Glucosamine 6-phosphate. N-Acetyl-D-glucosamine 6-phosphate + H2O <=> D-Glucosamine 6-phosphate + Acetate (R02059, EC 3.5.1.25). Catalysed by N-acetylglucosamine-6-phosphate deacetylase: nagA (GIY23_21810).
  N-Acetyl-D-glucosamine => N-Acetyl-D-glucosamine 6-phosphate. Protein N(pi)-phospho-L-histidine + N-Acetyl-D-glucosamine <=> Protein histidine + N-Acetyl-D-glucosamine 6-phosphate (R05199, EC 2.7.1.193). Catalysed by sugar PTS system EIIA component: GIY23_09150; N-acetylglucosamine PTS system EIICBA or EIICB component: GIY23_09140.
  Chitobiose => N-Acetyl-D-glucosamine. Chitobiose + H2O <=> 2 N-Acetyl-D-glucosamine (R00022, EC 3.2.1.52). Catalysed by beta-N-acetylhexosaminidase: GIY23_01460.
  N-Acetylmuramic acid 6-phosphate <=> N-Acetyl-D-glucosamine 6-phosphate. (R)-Lactate + N-Acetyl-D-glucosamine 6-phosphate <=> N-Acetylmuramic acid 6-phosphate + H2O (R08555, EC 4.2.1.126). Catalysed by N-acetylmuramic acid 6-phosphate etherase: murQ (GIY23_01440).
  N-Acetylmuramate => N-Acetylmuramic acid 6-phosphate. N-Acetylmuramate + Protein N(pi)-phospho-L-histidine <=> N-Acetylmuramic acid 6-phosphate + Protein histidine (R08559, EC 2.7.1.192). Catalysed by sugar PTS system EIIA component: GIY23_09150.
  alpha-D-Glucose 6-phosphate <=> beta-D-Fructose 6-phosphate (R02740, EC 5.3.1.9). Catalysed by glucose-6-phosphate isomerase: GIY23_09575.
  alpha-D-Glucose 6-phosphate <=> D-Fructose 6-phosphate (R13199, EC 5.3.1.9). Catalysed by glucose-6-phosphate isomerase: GIY23_09575.
  UDP-glucose => UDP-6-sulfoquinovose. UDP-glucose + Sulfite <=> UDP-6-sulfoquinovose + H2O (R05775, EC 3.13.1.1). Catalysed by UDP-sulfoquinovose synthase: GIY23_15850.
  UDP-L-arabinose <=> UDP-L-arabinofuranose (R09009, EC 5.4.99.9). Catalysed by UDP-galactopyranose mutase: glf.
  D-Fructose => D-Fructose 6-phosphate. ATP + D-Fructose <=> ADP + D-Fructose 6-phosphate (R00760, EC 2.7.1.4). Catalysed by fructokinase: GIY23_02670, GIY23_03750.
  D-Glucose => alpha-D-Glucose 6-phosphate. Protein N(pi)-phospho-L-histidine + D-Glucose <=> Protein histidine + alpha-D-Glucose 6-phosphate (R02738, EC 2.7.1.199). Catalysed by sugar PTS system EIIA component: GIY23_09150.

Other genes on the map
  GIY23_12090: gfo/Idh/MocA family oxidoreductase [K13020; EC 1.1.1.335]

Modules complete in this genome
  UDP-Gal biosynthesis, Gal => UDP-Gal (M00554)
  UDP-GlcNAc biosynthesis, prokaryotes, Fru-6P => UDP-GlcNAc (M00909)
  UDP-MurNAc biosynthesis, Fru-6P => UDP-MurNAc (M00995)
  UDP-Galf biosynthesis, UDP-Glc => UDP-Galf (M01004)
  GDP-Man biosynthesis, Fru-6P => GDP-Man (M01000)
